Pentose and glucuronate interconversion in Alkalihalobacillus alcalophilus ATCC 27647 = CGMCC 1.3604

Class: Carbohydrate metabolism. Proteins placed by automatic annotation (unreviewed entries).

Member: mannonate dehydratase (EC 4.2.1.8). Genes: uxuA (BALCAV_0201990, A0A094XJD9)
  D-mannonate = 2-dehydro-3-deoxy-D-gluconate + H2O [RHEA:20097]
Member: glucuronate isomerase (EC 5.3.1.12). Genes: uxaC (BALCAV_0210240, A0A094WI31)
  aldehydo-D-galacturonate = keto-D-tagaturonate [RHEA:27702]
  D-glucuronate = D-fructuronate [RHEA:13049]
